Organism: Sphaerotilus mobilis. Proteins placed by automatic annotation (unreviewed entries).

Sub-pathway: FMN from riboflavin (ATP route)
Step 1 of 1: riboflavin kinase (EC 2.7.1.26); FAD synthase (EC 2.7.7.2). Genes: EV685_3549 (A0A4Q7LD85)
  riboflavin + ATP = FMN + ADP + H(+) [RHEA:14357]
  FMN + ATP + H(+) = FAD + diphosphate [RHEA:17237]

Pathway: FMN biosynthesis (cofactor biosynthesis) in Sphaerotilus mobilis.
